Pyrimidine biosynthesis in Parazoarcus communis TSPY31

Genome GCF_003111645.1 (Betaproteobacteria); 10 of 10 orthologous groups present.

- PyrB, Asparta (COG0540; Hte carbamoyltransferase, catalytic subunit): CEW83_RS13330 (WP_108949781.1, 319 aa)
- PyrC, Dihydroorotase (COG0418; EC 3.5.2.3): CEW83_RS18375 (WP_108950650.1, 345 aa)
  (S)-dihydroorotate + H2O = N-carbamoyl-L-aspartate + H(+)
- AllB, Dihydroorotase (COG0044; EC 3.5.2.3): CEW83_RS13335 (WP_108949782.1, 425 aa)
  (S)-dihydroorotate + H2O = N-carbamoyl-L-aspartate + H(+)
- PyrD, Dihydroorotate dehydrogenase (COG0167; EC 1.3.5.2): CEW83_RS02885 (WP_108948002.1, 336 aa), CEW83_RS05980 (WP_108948526.1, 334 aa)
  (S)-dihydroorotate + a quinone = orotate + a quinol
- PyrE, Orotate phosphoribosyltransferase (COG0461; EC 2.4.2.10): CEW83_RS20065 (WP_108950939.1, 215 aa)
  orotidine 5'-phosphate + diphosphate = orotate + 5-phospho-alpha-D-ribose 1-diphosphate
- PyrF, Orotidine-5'-phosphate decarboxylase (COG0284; EC 4.1.1.23): CEW83_RS12550 (WP_108949647.1, 270 aa)
  orotidine 5'-phosphate + H(+) = UMP + CO2
- Adk, Adenylate kinase (COG0563; EC 2.7.4.3): CEW83_RS08080 (WP_108948882.1, 217 aa)
  AMP + ATP = 2 ADP
- PyrH, Uridylate kinase (COG0528; EC 2.7.4.22): CEW83_RS04780 (WP_108948316.1, 238 aa)
  UMP + ATP = UDP + ADP
- Ndk, Nucleoside diphosphate kinase (COG0105; EC 2.7.4.6): CEW83_RS19045 (WP_108950766.1, 141 aa)
  (1) a ribonucleoside 5'-diphosphate + ATP = a ribonucleoside 5'-triphosphate + ADP. (2) a 2'-deoxyribonucleoside 5'-diphosphate + ATP = a 2'-deoxyribonucleoside 5'-triphosphate + ADP
- PyrG, CTP synthase (UTP-ammonia lyase) (COG0504; EC 6.3.4.2): CEW83_RS01285 (WP_108947728.1, 545 aa)
  UTP + L-glutamine + ATP + H2O = CTP + L-glutamate + ADP + phosphate + 2 H(+)
